Pyridoxal 5'-phosphate salvage in Monodelphis domestica

Class: Cofactor metabolism. Proteins placed by automatic annotation (unreviewed entries).

Sub-pathway: pyridoxal 5'-phosphate from pyridoxal
Step 1 of 1: pyridoxal kinase (EC 2.7.1.35). Genes: ENSMODG00000021034.4 (F7DKA9)
  pyridoxal + ATP = pyridoxal 5'-phosphate + ADP + H(+) [RHEA:10224]
  pyridoxine + ATP = pyridoxine 5'-phosphate + ADP + H(+) [RHEA:25108]
  pyridoxamine + ATP = pyridoxamine 5'-phosphate + ADP + H(+) [RHEA:25104]

Sub-pathway: pyridoxal 5'-phosphate from pyridoxine 5'-phosphate
Step 1 of 1: pyridoxal 5'-phosphate synthase (EC 1.4.3.5). Genes: ENSMODG00000012446.2 (F6PJ98)
  pyridoxine 5'-phosphate + O2 = pyridoxal 5'-phosphate + H2O2 [RHEA:15149]
  pyridoxamine 5'-phosphate + O2 + H2O = pyridoxal 5'-phosphate + H2O2 + NH4(+) [RHEA:15817]
